L-fucose degradation in Citrobacter rodentium ICC168

Class: Carbohydrate degradation. Proteins placed by automatic annotation (unreviewed entries).

Sub-pathway: L-lactaldehyde and glycerone phosphate from L-fucose
Step 1 of 3: L-fucose isomerase (EC 5.3.1.25). Genes: fucI (ROD_28471, D2TIM5)
  L-fucose = L-fuculose [RHEA:17233]
Step 2 of 3: L-fuculokinase (EC 2.7.1.51). Genes: fucK (ROD_28481, D2TIM6)
  L-fuculose + ATP = L-fuculose 1-phosphate + ADP + H(+) [RHEA:12376]
Step 3 of 3: L-fuculose-phosphate aldolase (EC 4.1.2.17). Genes: fucA (ROD_28411, D2TIL9)
  L-fuculose 1-phosphate = (S)-lactaldehyde + dihydroxyacetone phosphate [RHEA:12933]
